DNA replication in Winslowiella iniecta

Class: Genetic information processing. Proteins placed by automatic annotation (unreviewed entries).

Member: ribonucleoside-diphosphate reductase (EC 1.17.4.1). Genes: NG42_19955 (A0A0L7SWN5), NG42_19950 (A0A0L7SX87), NG42_02265 (A0A0L7TB52)
  a 2'-deoxyribonucleoside 5'-diphosphate + [thioredoxin]-disulfide + H2O = a ribonucleoside 5'-diphosphate + [thioredoxin]-dithiol [RHEA:23252]
Other members. Genes: NG42_02260 (A0A0L7TB37)
